A KEGG organism pathway
Organism: Streptomyces viridifaciens (Prokaryotes > Bacteria > Actinomycetota > Streptomyces)
Derived from the reference map by orthology, which does not show that the pathway is active here.

Reactions:
* epsilon-Caprolactone => 6-Hydroxyhexanoic acid. epsilon-Caprolactone + H2O <=> 6-Hydroxyhexanoic acid (R03751, EC 3.1.1.17). Catalysed by gluconolactonase: CP971_33135.
* 5-Carboxy-2-pentenoyl-CoA => (3S)-3-Hydroxyadipyl-CoA. 5-Carboxy-2-pentenoyl-CoA + H2O <=> (3S)-3-Hydroxyadipyl-CoA (R06942, EC 4.2.1.17). Catalysed by enoyl-CoA hydratase: CP971_06685; 3-hydroxyacyl-CoA dehydrogenase / enoyl-CoA hydratase / 3-hydroxybutyryl-CoA epimerase: CP971_25990.
* (3S)-3-Hydroxyadipyl-CoA => 3-Oxoadipyl-CoA. (3S)-3-Hydroxyadipyl-CoA + NAD+ <=> 3-Oxoadipyl-CoA + NADH + H+ (R06941, EC 1.1.1.35). Catalysed by 3-hydroxyacyl-CoA dehydrogenase / enoyl-CoA hydratase / 3-hydroxybutyryl-CoA epimerase: CP971_25990.

The pathway described above: Caprolactam degradation - Streptomyces viridifaciens
KEGG pathway svr00930
Class: Metabolism > Xenobiotics biodegradation and metabolism
